Pathway: Other types of O-glycan biosynthesis - Carlito syrichta (Philippine tarsier)
KEGG pathway csyr00514
Organism: Carlito syrichta (Philippine tarsier) (Eukaryotes > Animals > Mammals > Primates)
Genes are placed on KEGG's reference pathway by orthology. The organism may not use every step.
Class: Metabolism > Glycan biosynthesis and metabolism

O-linked glycosylation is the attachment of monosaccharides to the hydroxyl groups of amino acids, mostly serine and threonine, and is found in eukaryotes, archaea and bacteria. O-glycans exhibit diverse types of modifications where the innermost monosaccharide is N-acetylgalactosamine (map00512), mannose in mammals (map00515), and others (this map) including N-acetylglucosamine, fucose, glucose, galactose, mannose in yeast and arabinose in plants.

## Reactions
- UDP-alpha-D-galactose + Procollagen 5-hydroxy-L-lysine <=> UDP + 5-(D-Galactosyloxy)-L-lysine-procollagen (R03380, EC 2.4.1.50). Catalysed by collagen beta-1,O-galactosyltransferase: COLGALT2 (103276975).
- UDP-N-acetyl-D-galactosamine + [Protein]-L-serine <=> UDP + Tn antigen (R05907, EC 2.4.1.41). Catalysed by polypeptide N-acetylgalactosaminyltransferase: 103249825, GALNT16 (103250426), GALNT18 (103252668), GALNT12 (103253386), 103255175, 103256735, 103257972, GALNTL6 (103260738), GALNT14 (103260874), GALNT2 (103261192), GALNT5 (103262401), GALNT3 (103265346), GALNT9 (103265746), GALNT11 (103267293), 103270778, GALNT8 (103272056), GALNT7 (103272635), GALNTL5 (103275308).
- UDP-D-galactose + Tn antigen <=> UDP + Thomsen-Friedenreich antigen (R05908, EC 2.4.1.122). Catalysed by glycoprotein-N-acetylgalactosamine 3-beta-galactosyltransferase: C1GALT1 (103265532); C1GALT1-specific chaperone 1: C1GALT1C1 (103275213), 110596649.
- Dolichyl phosphate D-mannose + [Protein]-L-serine <=> Dolichyl phosphate + G13027 (R07620, EC 2.4.1.109). Catalysed by dolichyl-phosphate-mannose-protein mannosyltransferase: POMT1 (103251620), POMT2 (103259401).
- UDP-D-xylose + G13051 <=> UDP + G03532 (R09290, EC 2.4.2.42). Catalysed by UDP-D-xylose:beta-D-glucoside alpha-1,3-D-xylosyltransferase: 103259692, GXYLT2 (103270684).
- GDP-L-fucose + [Protein]-L-serine <=> GDP + G13052 (R09295, EC 2.4.1.221). Catalysed by peptide-O-fucosyltransferase: POFUT1 (103250859), POFUT2 (103263903).
- UDP-N-acetyl-D-glucosamine + G13052 <=> UDP + G13053 (R09296, EC 2.4.1.222). Catalysed by fringe: RFNG (103251328), MFNG (103269780), 103273020.
- CMP-N-acetylneuraminate + G13054 <=> CMP + G05914 (R09297, EC 2.4.3.6). Catalysed by N-acetyllactosaminide alpha-2,3-sialyltransferase (sialyltransferase 6): ST3GAL3 (103260756).
- CMP-N-acetylneuraminate + G13054 <=> CMP + G10982 (R09298, EC 2.4.3.1). Catalysed by beta-galactoside alpha-2,6-sialyltransferase (sialyltransferase 1): ST6GAL1 (103258705); beta-galactoside alpha-2,6-sialyltransferase (sialyltransferase 2): ST6GAL2 (103258958).
- UDP-D-galactose + G13053 <=> UDP + G13054 (R09299, EC 2.4.1.-). Catalysed by beta-1,4-galactosyltransferase 1: B4GALT1 (103277047); beta-1,4-galactosyltransferase 2: B4GALT2 (103260760); beta-1,4-galactosyltransferase 3: B4GALT3 (103260248).
- UDP-N-acetyl-D-glucosamine + [Protein]-L-serine <=> UDP + G12573 (R09304, EC 2.4.1.255). Catalysed by protein O-GlcNAc transferase: OGT (103273476); EGF domain-specific O-GlcNAc transferase: EOGT (103267440).
- UDP-D-glucose + [Protein]-L-serine <=> UDP + G13051 (R09315, EC 2.4.1.376). Catalysed by EGF-domain serine glucosyl/xylosyltransferase: POGLUT1 (103254568).
- UDP-D-glucose + G13052 <=> UDP + G10981 (R09316, EC 2.4.1.-). Catalysed by UDP-glucose:O-linked fucose beta-1,3-glucosyltransferase: B3GLCT (103257284).
- UDP-D-xylose + G03532 <=> UDP + G10913 (R12637, EC 2.4.2.62). Catalysed by xylosyl alpha-1,3-xylosyltransferase: XXYLT1 (103264284).

## Other genes on the map
- POFUT3 (103256226): peptide-O-fucosyltransferase [K09669; EC 2.4.1.221]
- POFUT4 (103271494): peptide-O-fucosyltransferase [K11257; EC 2.4.1.221]
